# Redox homeostasis > thiol-based redox regulation

Organism: Punica granatum
Source: MapMan bin assignment (PLAZA 5.0)

Redox homeostasis > thiol-based redox regulation > thioredoxin reductase activities (5):
- PGR004G0169
- PGR044G1862
- PGR083G2790
- PGR102G1686
- PGR142G2143

Redox homeostasis > thiol-based redox regulation > peroxiredoxin activities (7):
PGR004G0235, PGR004G0867, PGR031G1426, PGR102G0623, PGR119G0607, PGR142G1396, PGR142G2799

Redox homeostasis > thiol-based redox regulation > thioredoxin activities (30):
PGR031G2272 PGR142G3880 PGR083G1808 PGR083G0837 PGR142G1141 PGR142G0957 PGR142G1107 PGR119G0521 PGR004G2598 PGR004G2671 PGR119G0647 PGR142G3263 PGR004G1780 PGR044G2288 PGR044G0351 PGR042G2583 PGR119G1173 PGR031G3232 PGR031G2612 PGR031G3420 PGR031G0632 PGR004G0688 PGR119G1518 PGR119G0380 PGR142G2035
PGR044G1134 PGR004G1671 PGR044G1154 PGR100G0008 PGR119G2248

Redox homeostasis > thiol-based redox regulation > methionine sulfoxide reductase activities (6):
- PGR083G1294
- PGR083G1008
- PGR042G1334
- PGR042G2018
- PGR031G2396
- PGR119G1393

Identifier: 10.4
Parent bin: Redox homeostasis
Child terms with annotated genes: Redox homeostasis > thiol-based redox regulation > thioredoxin reductase activities (5); Redox homeostasis > thiol-based redox regulation > peroxiredoxin activities (7); Redox homeostasis > thiol-based redox regulation > thioredoxin activities (30); Redox homeostasis > thiol-based redox regulation > methionine sulfoxide reductase activities (6)
